Nitrate reduction (denitrification) in Pseudomonas jinjuensis

Class: Nitrogen metabolism. Proteins placed by automatic annotation (unreviewed entries).

Sub-pathway: dinitrogen from nitrate
Step 4 of 4: nitrous-oxide reductase (EC 1.7.2.4). Genes: nosZ (SAMN05216193_113111, A0A1H0KZC9)
  N2 + 2 Fe(III)-[cytochrome c] + H2O = nitrous oxide + 2 Fe(II)-[cytochrome c] + 2 H(+) [RHEA:43108]
